Organism: Dendroctonus ponderosae. Proteins placed by automatic annotation (unreviewed entries).

Other members. Genes: J3JUG4

Pathway: IMP biosynthesis via de novo pathway (purine metabolism) in Dendroctonus ponderosae.
